MapMan bin: External stimuli response > damage > Pep-elicitor peptide receptor kinase (PEPR)
Species: Avicennia marina
Database: MapMan bin assignment (PLAZA 5.0)
Identifier: 26.8.2
Parent bin: External stimuli response > damage

Genes assigned to this bin (1):
- MSTRG.22507
